Urate degradation in Drymodes brunneopygia

Class: Purine metabolism. Proteins placed by automatic annotation (unreviewed entries).

Sub-pathway: (S)-allantoin from urate
Step 1 of 3: factor independent urate hydroxylase (EC 1.7.3.3). Genes: Uox (DRYBRU_R05993, A0A7L3KRJ9)
  urate + O2 + H2O = 5-hydroxyisourate + H2O2 [RHEA:21368]
